Disease: mirror movements 1
Species: Mus musculus
Database: Rat Genome Database disease ontology annotations
Description: A congenital mirror movement disorder characterized by mirror movements and/or agenesis of the corpus callosum that has material basis in heterozygous mutation in the DCC gene on chromosome 18q21, with incomplete penetrance.
Identifier: DOID:0070636
Synonyms: BIMANUAL SYNERGIA; congenital mirror movements; DEVELOPMENTAL SPLIT BRAIN SYNDROME; MIRROR MOVEMENTS 1 AND/OR AGENESIS OF THE CORPUS CALLOSUM; MRMV1
Parent terms: is a autosomal dominant disease; is a congenital mirror movement disorder; is a Dyskinesias
Evidence codes: ISO sequence orthology

Genes annotated directly (2):
- Dcc (DCC netrin 1 receptor): ISO from OMIM; ISO from ClinVar PMID:20431009
- Ntn1 (netrin 1): ISO from ClinVar PMID:25741868
